# Ribosome biogenesis in eukaryotes - Methylophilus medardicus
KEGG pathway mmec03008
Organism: Methylophilus medardicus (Prokaryotes > Bacteria > Betaproteobacteria > Methylophilus)
Genes are placed on KEGG's reference pathway by orthology. The organism may not use every step.
Only part of this genome's gene assignments is listed here.
Class: Genetic Information Processing > Translation

Genes:
FIU01_05315: oligoribonuclease [K13288; EC 3.1.-.-]
